# Peaxi162Scf00274g00082 targets

Organism: Petunia axillaris
Source: PlantRegMap
Method: promoter scan with the factor's binding motif, no further support

Genes with the motif in their promoter (781):
Peaxi162Scf00000g00522, Peaxi162Scf00000g00843, Peaxi162Scf00000g02011, Peaxi162Scf00000g04013, Peaxi162Scf00001g00222, Peaxi162Scf00001g00530, Peaxi162Scf00001g02216, Peaxi162Scf00001g03425, Peaxi162Scf00001g10221, Peaxi162Scf00002g00093, Peaxi162Scf00002g00261, Peaxi162Scf00002g01213, Peaxi162Scf00002g01221, Peaxi162Scf00002g01611, Peaxi162Scf00002g02821, Peaxi162Scf00002g03317, Peaxi162Scf00002g04712, Peaxi162Scf00003g03911, Peaxi162Scf00003g03954, Peaxi162Scf00003g04034, Peaxi162Scf00003g05240, Peaxi162Scf00003g05316, Peaxi162Scf00003t00391, Peaxi162Scf00004g00072, Peaxi162Scf00004g00378,
Peaxi162Scf00004g04217, Peaxi162Scf00004t00001, Peaxi162Scf00006g00026, Peaxi162Scf00006g00317, Peaxi162Scf00007g00011, Peaxi162Scf00007g00033, Peaxi162Scf00007g01628, Peaxi162Scf00008g00001, Peaxi162Scf00008g00112, Peaxi162Scf00009g00374, Peaxi162Scf00009g01531, Peaxi162Scf00010g00351, Peaxi162Scf00011g00065, Peaxi162Scf00011g00636, Peaxi162Scf00011g00738, Peaxi162Scf00011t00071, Peaxi162Scf00013g00229, Peaxi162Scf00013g00738, Peaxi162Scf00013g00938, Peaxi162Scf00013g01228, Peaxi162Scf00013g01241, Peaxi162Scf00013g02116, Peaxi162Scf00013g02120, Peaxi162Scf00015g00453, Peaxi162Scf00015g00843,
Peaxi162Scf00015g02219, Peaxi162Scf00015g02916, Peaxi162Scf00015g10032, Peaxi162Scf00015t00031, Peaxi162Scf00016g00202, Peaxi162Scf00016g01112, Peaxi162Scf00016g01215, Peaxi162Scf00016g02029, Peaxi162Scf00016g02523, Peaxi162Scf00016t00071, Peaxi162Scf00017g02214, Peaxi162Scf00017g02837, Peaxi162Scf00017g03139, Peaxi162Scf00017t00171, Peaxi162Scf00020g00152, Peaxi162Scf00020g00211, Peaxi162Scf00020g00221, Peaxi162Scf00020g01119, Peaxi162Scf00020g01410, Peaxi162Scf00020g01924, Peaxi162Scf00021g00116, Peaxi162Scf00021g01412, Peaxi162Scf00021g01720, Peaxi162Scf00021g01817, Peaxi162Scf00022g00018,
Peaxi162Scf00022g00204, Peaxi162Scf00022g02413, Peaxi162Scf00023g00113, Peaxi162Scf00023g01814, Peaxi162Scf00024g01923, Peaxi162Scf00024g02013, Peaxi162Scf00025g00089, Peaxi162Scf00025g00327, Peaxi162Scf00025g02218, Peaxi162Scf00025g02313, Peaxi162Scf00025g03018, Peaxi162Scf00027g00165, Peaxi162Scf00027g02614, Peaxi162Scf00028g00119, Peaxi162Scf00028g00133, Peaxi162Scf00030g01820, Peaxi162Scf00031g00297, Peaxi162Scf00031g01525, Peaxi162Scf00031g02716, Peaxi162Scf00032g00821, Peaxi162Scf00032g02220, Peaxi162Scf00032g02418, Peaxi162Scf00032t00062, Peaxi162Scf00036g01610, Peaxi162Scf00036g02124,
Peaxi162Scf00037g00223, Peaxi162Scf00037g00230, Peaxi162Scf00037g00423, Peaxi162Scf00037g00932, Peaxi162Scf00037g01515, Peaxi162Scf00038g00733, Peaxi162Scf00038g00920, Peaxi162Scf00038g01034, Peaxi162Scf00038g01528, Peaxi162Scf00038g01613, Peaxi162Scf00038g01624, Peaxi162Scf00038g02114, Peaxi162Scf00038g02139, Peaxi162Scf00038g02237, Peaxi162Scf00038g02243, Peaxi162Scf00038g02452, Peaxi162Scf00038g02520, Peaxi162Scf00039g00072, Peaxi162Scf00039g00218, Peaxi162Scf00039g00427, Peaxi162Scf00039g01224, Peaxi162Scf00039t00061, Peaxi162Scf00040g03015, Peaxi162Scf00040g10023, Peaxi162Scf00041g00091,
Peaxi162Scf00043g00181, Peaxi162Scf00043g00296, Peaxi162Scf00044g00113, Peaxi162Scf00044g01116, Peaxi162Scf00044g01721, Peaxi162Scf00045g00066, Peaxi162Scf00045g00127, Peaxi162Scf00045g00539, Peaxi162Scf00045g00643, Peaxi162Scf00045g00725, Peaxi162Scf00045g01440, Peaxi162Scf00045g01641, Peaxi162Scf00045g01824, Peaxi162Scf00045g02127, Peaxi162Scf00045g02427, Peaxi162Scf00046g00527, Peaxi162Scf00047g00336, Peaxi162Scf00047g00641, Peaxi162Scf00047g00728, Peaxi162Scf00047g01927, Peaxi162Scf00047g02028, Peaxi162Scf00047g02035, Peaxi162Scf00048g00153, Peaxi162Scf00048g00207, Peaxi162Scf00048g01413,
Peaxi162Scf00050g00158, Peaxi162Scf00050g00628, Peaxi162Scf00050g02227, Peaxi162Scf00051g00105, Peaxi162Scf00051g00317, Peaxi162Scf00051g00625, Peaxi162Scf00051g00911, Peaxi162Scf00052g00714, Peaxi162Scf00052g00715, Peaxi162Scf00054g00213, Peaxi162Scf00055g00018, Peaxi162Scf00055g00142, Peaxi162Scf00057g00323, Peaxi162Scf00058g00033, Peaxi162Scf00058g02215, Peaxi162Scf00060g00438, Peaxi162Scf00060g00621, Peaxi162Scf00061g00104, Peaxi162Scf00062g00919, Peaxi162Scf00064g00329, Peaxi162Scf00064g00532, Peaxi162Scf00064g00625, Peaxi162Scf00065g00017, Peaxi162Scf00065g00041, Peaxi162Scf00065g01219,
Peaxi162Scf00066g01419, Peaxi162Scf00066g01932, Peaxi162Scf00067g01413, Peaxi162Scf00068g02117, Peaxi162Scf00068g02521, Peaxi162Scf00069g01835, Peaxi162Scf00070g00028, Peaxi162Scf00071g00158, Peaxi162Scf00071g00635, Peaxi162Scf00071g00642, Peaxi162Scf00071g00710, Peaxi162Scf00071g00938, Peaxi162Scf00072g00074, Peaxi162Scf00073g00129, Peaxi162Scf00073g00223, Peaxi162Scf00073g01923, Peaxi162Scf00073g02119, Peaxi162Scf00074g00353, Peaxi162Scf00075g00085, Peaxi162Scf00076g00071, Peaxi162Scf00076g00081, Peaxi162Scf00078g00137, Peaxi162Scf00078g01329, Peaxi162Scf00080g00202, Peaxi162Scf00080t00052,
Peaxi162Scf00081g00017, Peaxi162Scf00081g01710, Peaxi162Scf00089g01846, Peaxi162Scf00090g00083, Peaxi162Scf00090g00143, Peaxi162Scf00090g00816, Peaxi162Scf00092g00218, Peaxi162Scf00092g00221, Peaxi162Scf00092g00222, Peaxi162Scf00092g01414, Peaxi162Scf00092g01520, Peaxi162Scf00095g00168, Peaxi162Scf00095g00525, Peaxi162Scf00096g00084, Peaxi162Scf00100g00811, Peaxi162Scf00101g00031, Peaxi162Scf00101g00079, Peaxi162Scf00106g00072, Peaxi162Scf00106g02219, Peaxi162Scf00107g01117, Peaxi162Scf00108g00911, Peaxi162Scf00109g00015, Peaxi162Scf00109g01110, Peaxi162Scf00110g00821, Peaxi162Scf00110g01922,
Peaxi162Scf00111g00009, Peaxi162Scf00111g00085, Peaxi162Scf00111g01324, Peaxi162Scf00113g00182, Peaxi162Scf00113g00316, Peaxi162Scf00114g00127, Peaxi162Scf00117g00116, Peaxi162Scf00117g01316, Peaxi162Scf00119g00126, Peaxi162Scf00119g00529, Peaxi162Scf00122g01720, Peaxi162Scf00123g01127, Peaxi162Scf00124g01734, Peaxi162Scf00124g01735, Peaxi162Scf00125g00122, Peaxi162Scf00126g01416, Peaxi162Scf00127g00166, Peaxi162Scf00128g00318, Peaxi162Scf00128g00541, Peaxi162Scf00128g01332, Peaxi162Scf00128g01526, Peaxi162Scf00128g01527, Peaxi162Scf00128g01745, Peaxi162Scf00128t00071, Peaxi162Scf00128t00082,
Peaxi162Scf00128t00083, Peaxi162Scf00129g00124, Peaxi162Scf00129g00540, Peaxi162Scf00129g00742, Peaxi162Scf00130g00019, Peaxi162Scf00130g01110, Peaxi162Scf00130g01320, Peaxi162Scf00132g00014, Peaxi162Scf00132g00057, Peaxi162Scf00132g01011, Peaxi162Scf00134g00912, Peaxi162Scf00134g01220, Peaxi162Scf00134g02023, Peaxi162Scf00137g00149, Peaxi162Scf00137g00153, Peaxi162Scf00138g00012, Peaxi162Scf00138g00097, Peaxi162Scf00138g00610, Peaxi162Scf00140g00031, Peaxi162Scf00145g00812, Peaxi162Scf00145g00916, Peaxi162Scf00146g00013, Peaxi162Scf00146g00717, Peaxi162Scf00147g00129, Peaxi162Scf00148g00088,
Peaxi162Scf00149g00049, Peaxi162Scf00149g00517, Peaxi162Scf00152g00329, Peaxi162Scf00152g01432, Peaxi162Scf00152t00151, Peaxi162Scf00153g00134, Peaxi162Scf00153g01326, Peaxi162Scf00155g00022, Peaxi162Scf00155g00315, Peaxi162Scf00156g01113, Peaxi162Scf00157g00066, Peaxi162Scf00158g00071, Peaxi162Scf00160g00316, Peaxi162Scf00160g00627, Peaxi162Scf00160g00628, Peaxi162Scf00160g01032, Peaxi162Scf00164g00525, Peaxi162Scf00166g00126, Peaxi162Scf00166g00328, Peaxi162Scf00166g00342, Peaxi162Scf00166g00530, Peaxi162Scf00166g00647, Peaxi162Scf00166g00945, Peaxi162Scf00166g01031, Peaxi162Scf00167g00810,
Peaxi162Scf00168g00072, Peaxi162Scf00170g00621, Peaxi162Scf00170g00717, Peaxi162Scf00171g00115, Peaxi162Scf00171g00525, Peaxi162Scf00173g00046, Peaxi162Scf00173g00322, Peaxi162Scf00173g00323, Peaxi162Scf00175g00427, Peaxi162Scf00176g01635, Peaxi162Scf00177g00416, Peaxi162Scf00177g01228, Peaxi162Scf00180g00710, Peaxi162Scf00182g00118, Peaxi162Scf00186g00015, Peaxi162Scf00186g00025, Peaxi162Scf00188g00134, Peaxi162Scf00188g00428, Peaxi162Scf00188g00812, Peaxi162Scf00189g00061, Peaxi162Scf00191g00046, Peaxi162Scf00193g00615, Peaxi162Scf00193g00730, Peaxi162Scf00195g00411, Peaxi162Scf00197g00015,
Peaxi162Scf00197g00045, Peaxi162Scf00197g00047, Peaxi162Scf00197g00051, Peaxi162Scf00198g00043, Peaxi162Scf00201g00034, Peaxi162Scf00202g00119, Peaxi162Scf00203g00310, Peaxi162Scf00205g00818, Peaxi162Scf00205g00925, Peaxi162Scf00207g00143, Peaxi162Scf00207g01048, Peaxi162Scf00207g01052, Peaxi162Scf00207g01136, Peaxi162Scf00207t00091, Peaxi162Scf00209g00130, Peaxi162Scf00210g00079, Peaxi162Scf00213g01418, Peaxi162Scf00219g00029, Peaxi162Scf00219g00158, Peaxi162Scf00222g00059, Peaxi162Scf00222g00238, Peaxi162Scf00222g00614, Peaxi162Scf00222g00714, Peaxi162Scf00225g00032, Peaxi162Scf00225g00095,
Peaxi162Scf00225g00519, Peaxi162Scf00228g00110, Peaxi162Scf00228g00225, Peaxi162Scf00228g00515, Peaxi162Scf00230g00715, Peaxi162Scf00231g00029, Peaxi162Scf00231g01223, Peaxi162Scf00234g00911, Peaxi162Scf00238g00714, Peaxi162Scf00241g00059, Peaxi162Scf00245g00018, Peaxi162Scf00245g00710, Peaxi162Scf00250g00053, Peaxi162Scf00251g01217, Peaxi162Scf00253g01127, Peaxi162Scf00253t00011, Peaxi162Scf00255g00320, Peaxi162Scf00255g00322, Peaxi162Scf00255g01020, Peaxi162Scf00255g01021, Peaxi162Scf00255g01121, Peaxi162Scf00257g00081, Peaxi162Scf00258g00431, Peaxi162Scf00259g00414, Peaxi162Scf00263g00033,
Peaxi162Scf00264g00089, Peaxi162Scf00265g00035, Peaxi162Scf00265g00411, Peaxi162Scf00266g00052, Peaxi162Scf00266g00098, Peaxi162Scf00268g01130, Peaxi162Scf00268g01424, Peaxi162Scf00269g00034, Peaxi162Scf00269g00042, Peaxi162Scf00270g01119, Peaxi162Scf00271g00110, Peaxi162Scf00274g00023, Peaxi162Scf00274g00048, Peaxi162Scf00274g00347, Peaxi162Scf00281g00321, Peaxi162Scf00281g00415, Peaxi162Scf00284g00019, Peaxi162Scf00284g00524, Peaxi162Scf00285g00312, Peaxi162Scf00286g00444, Peaxi162Scf00286g00445, Peaxi162Scf00286g00929, Peaxi162Scf00287t00191, Peaxi162Scf00288g00045, Peaxi162Scf00294g01215,
Peaxi162Scf00296g00035, Peaxi162Scf00296g00055, Peaxi162Scf00296g00715, Peaxi162Scf00297g01121, Peaxi162Scf00299g00082, Peaxi162Scf00299g00549, Peaxi162Scf00300g00833, Peaxi162Scf00302g00910, Peaxi162Scf00303g00092, Peaxi162Scf00304g00128, Peaxi162Scf00304g00230, Peaxi162Scf00304g10137, Peaxi162Scf00305g00045, Peaxi162Scf00306g00087, Peaxi162Scf00307g01425, Peaxi162Scf00309g00093, Peaxi162Scf00309g00418, Peaxi162Scf00309g00812, Peaxi162Scf00310g00419, Peaxi162Scf00311g01314, Peaxi162Scf00311g01423, Peaxi162Scf00314g00016, Peaxi162Scf00314g00625, Peaxi162Scf00314g00633, Peaxi162Scf00314g00825,
Peaxi162Scf00314g00936, Peaxi162Scf00316g00526, Peaxi162Scf00321g00008, Peaxi162Scf00321g00124, Peaxi162Scf00321g00217, Peaxi162Scf00323g00817, Peaxi162Scf00324g00221, Peaxi162Scf00324g00228, Peaxi162Scf00327g00413, Peaxi162Scf00328g00218, Peaxi162Scf00329g00939, Peaxi162Scf00330g00710, Peaxi162Scf00332g00225, Peaxi162Scf00332g00325, Peaxi162Scf00332g00625, Peaxi162Scf00334g00009, Peaxi162Scf00335g00096, Peaxi162Scf00335g00116, Peaxi162Scf00335g00310, Peaxi162Scf00337g00625, Peaxi162Scf00337g00817, Peaxi162Scf00337g00923, Peaxi162Scf00338g00523, Peaxi162Scf00342g00102, Peaxi162Scf00342g01333,
Peaxi162Scf00344g00107, Peaxi162Scf00347g00020, Peaxi162Scf00347g00063, Peaxi162Scf00348g00129, Peaxi162Scf00348g00214, Peaxi162Scf00349g00037, Peaxi162Scf00351g00910, Peaxi162Scf00353g00743, Peaxi162Scf00354g00054, Peaxi162Scf00358g00036, Peaxi162Scf00358g00814, Peaxi162Scf00360g00024, Peaxi162Scf00361g00062, Peaxi162Scf00361g00313, Peaxi162Scf00361g00518, Peaxi162Scf00361g00611, Peaxi162Scf00362g00110, Peaxi162Scf00362g00353, Peaxi162Scf00362g00411, Peaxi162Scf00362g00447, Peaxi162Scf00362g00511, Peaxi162Scf00362g00725, Peaxi162Scf00362g01036, Peaxi162Scf00362g01054, Peaxi162Scf00362g01116,
Peaxi162Scf00362g01117, Peaxi162Scf00363g00317, Peaxi162Scf00363t00031, Peaxi162Scf00366g00066, Peaxi162Scf00366g00630, Peaxi162Scf00370g00058, Peaxi162Scf00377g00022, Peaxi162Scf00377g00210, Peaxi162Scf00377g00719, Peaxi162Scf00379g00914, Peaxi162Scf00383g01013, Peaxi162Scf00385g00085, Peaxi162Scf00385g00111, Peaxi162Scf00385g00512, Peaxi162Scf00386g00110, Peaxi162Scf00386g00511, Peaxi162Scf00386g00526, Peaxi162Scf00393g00075, Peaxi162Scf00394g01016, Peaxi162Scf00395g00318, Peaxi162Scf00397g00524, Peaxi162Scf00398g00018, Peaxi162Scf00398g00724, Peaxi162Scf00401g00012, Peaxi162Scf00401g00330,
Peaxi162Scf00402g00943, Peaxi162Scf00403g00111, Peaxi162Scf00407g00069, Peaxi162Scf00412g00054, Peaxi162Scf00413g00515, Peaxi162Scf00416g00025, Peaxi162Scf00416g00117, Peaxi162Scf00416g00216, Peaxi162Scf00417g00611, Peaxi162Scf00419g00024, Peaxi162Scf00420g00042, Peaxi162Scf00420g00451, Peaxi162Scf00420g00652, Peaxi162Scf00420g00738, Peaxi162Scf00420g00745, Peaxi162Scf00422g00065, Peaxi162Scf00424g00042, Peaxi162Scf00426g00009, Peaxi162Scf00428g00615, Peaxi162Scf00429g00012, Peaxi162Scf00431g00617, Peaxi162Scf00433g00096, Peaxi162Scf00433g00411, Peaxi162Scf00434g00027, Peaxi162Scf00434g00079,
Peaxi162Scf00434g00220, Peaxi162Scf00436g00013, Peaxi162Scf00436g00035, Peaxi162Scf00436g00120, Peaxi162Scf00436g00515, Peaxi162Scf00436g00717, Peaxi162Scf00438g00824, Peaxi162Scf00442g00043, Peaxi162Scf00445g00001, Peaxi162Scf00447g00015, Peaxi162Scf00450g00033, Peaxi162Scf00450g00417, Peaxi162Scf00450g00866, Peaxi162Scf00459g00074, Peaxi162Scf00459g00075, Peaxi162Scf00459g00841, Peaxi162Scf00460g00011, Peaxi162Scf00460g00075, Peaxi162Scf00460g00511, Peaxi162Scf00461g00116, Peaxi162Scf00474g00725, Peaxi162Scf00481g00327, Peaxi162Scf00483g00033, Peaxi162Scf00484g00012, Peaxi162Scf00485g00032,
Peaxi162Scf00485g00052, Peaxi162Scf00491g00037, Peaxi162Scf00492g00012, Peaxi162Scf00497g00098, Peaxi162Scf00498g00062, Peaxi162Scf00498g00523, Peaxi162Scf00498g00618, Peaxi162Scf00498g00721, Peaxi162Scf00502g00827, Peaxi162Scf00505g00032, Peaxi162Scf00515g00134, Peaxi162Scf00516g00327, Peaxi162Scf00520g00036, Peaxi162Scf00521g00512, Peaxi162Scf00523g00026, Peaxi162Scf00525g00079, Peaxi162Scf00525g00821, Peaxi162Scf00527g00026, Peaxi162Scf00527g00617, Peaxi162Scf00528g00025, Peaxi162Scf00531g00213, Peaxi162Scf00531g00214, Peaxi162Scf00531g00610, Peaxi162Scf00533g00815, Peaxi162Scf00534g00005,
Peaxi162Scf00541g00029, Peaxi162Scf00541g00113, Peaxi162Scf00541g00115, Peaxi162Scf00542g00012, Peaxi162Scf00544g00512, Peaxi162Scf00546g00328, Peaxi162Scf00547g00042, Peaxi162Scf00548g00319, Peaxi162Scf00548g00537, Peaxi162Scf00550g00052, Peaxi162Scf00558g00517, Peaxi162Scf00559g00009, Peaxi162Scf00560g00735, Peaxi162Scf00563g00315, Peaxi162Scf00565g00036, Peaxi162Scf00569g00054, Peaxi162Scf00569g00315, Peaxi162Scf00569g00527, Peaxi162Scf00570g00045, Peaxi162Scf00571g00025, Peaxi162Scf00575g00039, Peaxi162Scf00575g00619, Peaxi162Scf00576g00121, Peaxi162Scf00586g00514, Peaxi162Scf00588g00810,
Peaxi162Scf00592g00111, Peaxi162Scf00592g00112, Peaxi162Scf00598g00035, Peaxi162Scf00600g00024, Peaxi162Scf00603t00041, Peaxi162Scf00610g00126, Peaxi162Scf00612g00210, Peaxi162Scf00616g00315, Peaxi162Scf00618g00014, Peaxi162Scf00618g00525, Peaxi162Scf00620g00027, Peaxi162Scf00620g00418, Peaxi162Scf00620g00813, Peaxi162Scf00625g00037, Peaxi162Scf00628g00029, Peaxi162Scf00628g00052, Peaxi162Scf00629g00043, Peaxi162Scf00635g00921, Peaxi162Scf00640g00018, Peaxi162Scf00643g00657, Peaxi162Scf00650g00232, Peaxi162Scf00650g00312, Peaxi162Scf00654g00003, Peaxi162Scf00667g00064, Peaxi162Scf00667g00615,
Peaxi162Scf00670g00347, Peaxi162Scf00677g00036, Peaxi162Scf00677g00330, Peaxi162Scf00678g00019, Peaxi162Scf00680g00113, Peaxi162Scf00681g00436, Peaxi162Scf00684g00023, Peaxi162Scf00684g00320, Peaxi162Scf00685g00069, Peaxi162Scf00685g00610, Peaxi162Scf00691g00418, Peaxi162Scf00699g00415, Peaxi162Scf00699g00653, Peaxi162Scf00700g00038, Peaxi162Scf00702g00419, Peaxi162Scf00703g00011, Peaxi162Scf00711g00013, Peaxi162Scf00714g00331, Peaxi162Scf00714g00618, Peaxi162Scf00720g00046, Peaxi162Scf00725g00021, Peaxi162Scf00725g00522, Peaxi162Scf00739g00017, Peaxi162Scf00740g00333, Peaxi162Scf00747g00011,
Peaxi162Scf00750g00012, Peaxi162Scf00753g00012, Peaxi162Scf00756g10018, Peaxi162Scf00759g00035, Peaxi162Scf00773g00012, Peaxi162Scf00774g00013, Peaxi162Scf00783g00217, Peaxi162Scf00784g00035, Peaxi162Scf00786g00018, Peaxi162Scf00789g00054, Peaxi162Scf00789g00110, Peaxi162Scf00789g00527, Peaxi162Scf00795t00021, Peaxi162Scf00796g00214, Peaxi162Scf00797g00111, Peaxi162Scf00802g00122, Peaxi162Scf00802g00233, Peaxi162Scf00803g00054, Peaxi162Scf00809g00110, Peaxi162Scf00811g00222, Peaxi162Scf00817g00119, Peaxi162Scf00823g00110, Peaxi162Scf00828g00415, Peaxi162Scf00828g00416, Peaxi162Scf00832g00019,
Peaxi162Scf00832g00021, Peaxi162Scf00838g00003, Peaxi162Scf00847g00032, Peaxi162Scf00851g00031, Peaxi162Scf00851g00054, Peaxi162Scf00889g00226, Peaxi162Scf00889g00227, Peaxi162Scf00897g00038, Peaxi162Scf00897g00039, Peaxi162Scf00897g00113, Peaxi162Scf00897g00411, Peaxi162Scf00900g00013, Peaxi162Scf00900g00016, Peaxi162Scf00902g00036, Peaxi162Scf00904g00132, Peaxi162Scf00904g00460, Peaxi162Scf00904g00474, Peaxi162Scf00906g00211, Peaxi162Scf00909g00216, Peaxi162Scf00919g00005, Peaxi162Scf00920g00059, Peaxi162Scf00921g00242, Peaxi162Scf00925g00327, Peaxi162Scf00926g00516, Peaxi162Scf00928g00112,
Peaxi162Scf00928g00213, Peaxi162Scf00928t00001, Peaxi162Scf00942g00122, Peaxi162Scf00944g00154, Peaxi162Scf00945g00013, Peaxi162Scf00948g00222, Peaxi162Scf00953g00218, Peaxi162Scf00956g00017, Peaxi162Scf00957g00111, Peaxi162Scf00959g00317, Peaxi162Scf00961g00415, Peaxi162Scf00964g00140, Peaxi162Scf00964g00141, Peaxi162Scf00982g00013, Peaxi162Scf00991g00014, Peaxi162Scf00998g00126, Peaxi162Scf01003g10013, Peaxi162Scf01006g00315, Peaxi162Scf01017g00017, Peaxi162Scf01019g00015, Peaxi162Scf01023g00012, Peaxi162Scf01027g00012, Peaxi162Scf01029g00016, Peaxi162Scf01029g00212, Peaxi162Scf01030g00013,
Peaxi162Scf01039g00019, Peaxi162Scf01049g00013, Peaxi162Scf01052g00023, Peaxi162Scf01058g00161, Peaxi162Scf01061g00127, Peaxi162Scf01064g00253, Peaxi162Scf01084g00003, Peaxi162Scf01086g00149, Peaxi162Scf01096g00033, Peaxi162Scf01097g00039, Peaxi162Scf01111g00007, Peaxi162Scf01127g00027, Peaxi162Scf01127g00029, Peaxi162Scf01149g00015, Peaxi162Scf01161g00115, Peaxi162Scf01167g00122, Peaxi162Scf01172g00004, Peaxi162Scf01173g00013, Peaxi162Scf01183g00137, Peaxi162Scf01190g00007, Peaxi162Scf01208g00149, Peaxi162Scf01211g00140, Peaxi162Scf01215g00003, Peaxi162Scf01216g00058, Peaxi162Scf01223t00001,
Peaxi162Scf01229g00021, Peaxi162Scf01260g00014, Peaxi162Scf01263g00012, Peaxi162Scf01276g00047, Peaxi162Scf01286g00002, Peaxi162Scf01294g00032, Peaxi162Scf01302g00029, Peaxi162Scf01302g00031, Peaxi162Scf01312g00057, Peaxi162Scf01316g00007, Peaxi162Scf01347g00143, Peaxi162Scf01390g00035, Peaxi162Scf01414g00002, Peaxi162Scf01444g00013, Peaxi162Scf01446g00005, Peaxi162Scf01447g00022, Peaxi162Scf01462g00001, Peaxi162Scf01517g00015, Peaxi162Scf01533g00008, Peaxi162Scf01633g00003, Peaxi162Scf01650g00038, Peaxi162Scf01853g00014, Peaxi162Scf02065g00020, Peaxi162Scf02135g00022, Peaxi162Scf02148g00023,
Peaxi162Scf03258g00007, Peaxi162Scf03648g00020, Peaxi162Scf22440g00008, Peaxi162Scf29894g00007, Peaxi162Scf50020g00002, Peaxi162Scf82964g00001
